# Protein homeostasis > proteolysis > metallopeptidase activities > M48 families > zinc metalloprotease (PGM48)

Organism: Miscanthus sinensis
Source: MapMan bin assignment (PLAZA 5.0)

Genes assigned to this bin (2):
- Misin06G097400
- MisinT514500

Identifier: 19.4.5.5.1
Parent bin: Protein homeostasis > proteolysis > metallopeptidase activities > M48 families
